Carbohydrate-active enzymes of one genome, by CAZy family (locus or protein name [GenBank protein]).
Glycoside Hydrolases (GH) in 86 proteins; GlycosylTransferases (GT) in 41 proteins; Polysaccharide Lyases (PL) in 1 proteins; Carbohydrate Esterases (CE) in 2 proteins; Carbohydrate-Binding Modules (CBM) in 15 proteins

GH1 (3): G5T42_09475 [QIG39686.1]; G5T42_17275 [QIG41010.1]; G5T42_14800 [QIG40588.1]
GH2 (4): G5T42_07630 [QIG39368.1]; G5T42_07295 [QIG39317.1]; G5T42_04195 [QIG41111.1]; G5T42_17240 [QIG41003.1]
GH3 (7): G5T42_11490 [QIG40028.1]; G5T42_08315 [QIG39488.1]; G5T42_06470 [QIG39176.1]; G5T42_07265 [QIG39311.1]; G5T42_03420 (fragment) [QIG38651.1]; G5T42_14740 [QIG40576.1]; G5T42_03925 [QIG41107.1]
GH5 (2): G5T42_07645 [QIG39370.1]; G5T42_02825 [QIG38545.1]
GH6+CBM2 (1): G5T42_07315 [QIG39320.1]
GH10 (2): G5T42_07410 (fragment) [QIG38063.1]; G5T42_12815 [QIG40252.1]
GH13 (6): G5T42_05400 (TreS) [QIG38994.1]; G5T42_03500 [QIG38664.1]; G5T42_07455 [QIG41169.1]; G5T42_14300 [QIG40500.1]; G5T42_16960 [QIG40953.1]; G5T42_14170 (TreY) [QIG40479.1]
GH13+CBM48+GH13 (1): G5T42_07075 (PulA) [QIG39279.1]
GH15 (2): G5T42_11745 [QIG40071.1]; G5T42_06035 [QIG39100.1]
GH16 (1): G5T42_04435 [QIG38827.1]
GH20 (1): G5T42_02170 [QIG41080.1]
GH29 (1): G5T42_12045 [QIG40124.1]
GH30+CBM13 (1): G5T42_03655 [QIG38692.1]
GH31 (1): G5T42_09470 (YicI) [QIG39685.1]
GH35 (2): G5T42_06460 [QIG39175.1]; G5T42_03680 [QIG38697.1]
GH36 (3): G5T42_03550 [QIG38673.1]; G5T42_12020 [QIG40119.1]; G5T42_07650 [QIG41178.1]
GH38 (2): G5T42_11580 [QIG40042.1]; G5T42_17015 [QIG40961.1]
GH42 (1): G5T42_07425 [QIG39338.1]
GH43 (9): G5T42_09130 [QIG39629.1]; G5T42_09145 [QIG39632.1]; G5T42_08265 [QIG39479.1]; G5T42_09140 [QIG39631.1]; G5T42_09135 [QIG39630.1]; G5T42_03570 [QIG38677.1]; G5T42_09210 [QIG39643.1]; G5T42_08520 [QIG39524.1]; G5T42_17260 [QIG41007.1]
GH43+CBM22+CBM91 (1): G5T42_08385 [QIG41188.1]
GH43+CBM91 (1): G5T42_06465 [QIG41149.1]
GH43+GH43 (1): G5T42_08655 [QIG39550.1]
GH51 (1): G5T42_08445 [QIG39511.1]
GH59 (1): G5T42_03575 [QIG38678.1]
GH65 (1): G5T42_10960 [QIG39939.1]
GH78 (6): G5T42_08115 [QIG39450.1]; G5T42_08300 (fragment) [QIG39485.1]; G5T42_07250 [QIG39309.1]; G5T42_08305 (fragment) [QIG39486.1]; G5T42_08280 [QIG39482.1]; G5T42_17280 [QIG41347.1]
GH87 (1): G5T42_03695 [QIG38700.1]
GH88 (1): G5T42_03610 [QIG38684.1]
GH95 (2): G5T42_08080 [QIG39444.1]; G5T42_07905 [QIG39415.1]
GH98+CBM32+CBM32 (1): G5T42_12015 [QIG40118.1]
GH110 (1): G5T42_08075 [QIG39443.1]
GH113 (1): G5T42_07635 [QIG41177.1]
GH121 (1): G5T42_12505 [QIG41263.1]
GH127 (2): G5T42_08950 [QIG39597.1]; G5T42_05700 [QIG39046.1]
GH130 (1): G5T42_12450 [QIG40193.1]
GH146 (2): G5T42_09150 [QIG39633.1]; G5T42_09115 [QIG39626.1]
GH154 (1): G5T42_03635 [QIG41102.1]
GH175 (1): G5T42_08990 [QIG39604.1]
GH176 (1): G5T42_11880 [QIG40095.1]
GHnc (2): G5T42_02450 [QIG38482.1]; G5T42_11605 [QIG40047.1]
GT1 (2): G5T42_03970 [QIG38747.1]; G5T42_13790 (fragment) [QIG40412.1]
GT2 (13): G5T42_02815 [QIG38543.1]; G5T42_04330 [QIG38807.1]; G5T42_01470 (fragment) [QIG38307.1]; G5T42_01500 [QIG38313.1]; G5T42_10650 [QIG39887.1]; G5T42_01485 [QIG38310.1]; G5T42_01525 [QIG38318.1]; G5T42_07870 (fragment) [QIG38064.1]; G5T42_12605 (WecB) [QIG40217.1]; G5T42_01410 [QIG41062.1]; G5T42_12935 [QIG40269.1]; G5T42_13275 [QIG41283.1]; G5T42_16885 [QIG40940.1]
GT4 (13): G5T42_05970 [QIG39090.1]; G5T42_04260 [QIG38795.1]; G5T42_02820 [QIG38544.1]; G5T42_05965 [QIG39089.1]; G5T42_03975 [QIG38748.1]; G5T42_02805 [QIG38541.1]; G5T42_02845 [QIG38549.1]; G5T42_08815 [QIG39576.1]; G5T42_04275 [QIG38797.1]; G5T42_02550 [QIG41085.1]; G5T42_12460 [QIG40195.1]; G5T42_12465 [QIG40196.1]; G5T42_16015 (GlgA) [QIG40791.1]
GT11 (1): G5T42_01460 [QIG38306.1]
GT28 (1): G5T42_16625 [QIG40897.1]
GT35 (1): G5T42_16800 [QIG41340.1]
GT39 (1): G5T42_12295 [QIG40164.1]
GT51 (1): G5T42_11045 [QIG39952.1]
GT60 (1): G5T42_07855 [QIG39408.1]
GT94 (1): G5T42_02790 [QIG38538.1]
GT119 (2): G5T42_16630 (FtsW) [QIG40898.1]; G5T42_05155 [QIG38950.1]
GTnc (4): G5T42_02835 (fragment) [QIG38547.1]; G5T42_03535 (fragment) [QIG38671.1]; G5T42_01570 [QIG38325.1]; G5T42_01385 [QIG38296.1]
PL33 (1): G5T42_03640 [QIG38689.1]
CE7 (1): G5T42_17005 [QIG40960.1]
CE9 (1): G5T42_02175 (NagA) [QIG38429.1]
CBM22+GH43+CBM6 (1): G5T42_08390 [QIG39502.1]
CBM48+GH13 (4): G5T42_14305 (GlgX) [QIG40501.1]; G5T42_14295 (GlgB) [QIG40499.1]; G5T42_14175 (TreZ) [QIG40480.1]; G5T42_14165 (GlgX) [QIG40478.1]
CBM50 (1): G5T42_00200 [QIG38097.1]
CBM50+CBM50+CBM50+GH184 (1): G5T42_16685 [QIG41336.1]

Together, these records describe Microbacterium sp. 4R-513.